EMBL GEMs Methyloversatilis discipulorum FAM1: Valine, leucine, and isoleucine metabolism
Organism: Methyloversatilis discipulorum FAM1
15 reactions and 12 genes.
The model file names no subsystems; reactions are grouped by the subsystem or pathway that their identifiers have in BiGG, VMH, KEGG or MetaCyc, so a group may be only a fragment of its pathway.

reaction | equation | compartment | EC | gene rule | PMID
Acetolactate synthase | H+ + 2 Pyruvate => (S)-2-Acetolactate + CO2 | cytosol | 2.2.1.6 | ilvN and METFAM1_RS0109700 | -
Ketol-acid reductoisomerase (2,3-dihydroxy-3-methylbutanoate) | (R)-2,3-Dihydroxy-3-methylbutanoate + Nicotinamide adenine dinucleotide phosphate <=> (S)-2-Acetolactate + H+ + Nicotinamide adenine dinucleotide phosphate - reduced | cytosol | 1.1.1.86 | ilvC | -
Dihydroxy-acid dehydratase (2,3-dihydroxy-3-methylbutanoate) | (R)-2,3-Dihydroxy-3-methylbutanoate => 3-Methyl-2-oxobutanoate + H2O | cytosol | 4.2.1.9 | ilvD or METFAM1_RS0101080 | -
2-isopropylmalate synthase | 3-Methyl-2-oxobutanoate + Acetyl-CoA + H2O => 3-Carboxy-3-hydroxy-4-methylpentanoate + Coenzyme A + H+ | cytosol | 2.3.3.13 | METFAM1_RS0109680 or leuA | -
2-isopropylmalate hydratase | 2-Isopropylmaleate + H2O <=> 3-Carboxy-3-hydroxy-4-methylpentanoate | cytosol | 4.2.1.33 | leuC or (leuC and leuD) | -
Valine transaminase | 2-Oxoglutarate + L-Valine <=> 3-Methyl-2-oxobutanoate + L-Glutamate | cytosol | 2.6.1.6 | METFAM1_RS0108970 | -
Isoleucine transaminase | 2-Oxoglutarate + L-Isoleucine <=> (S)-3-Methyl-2-oxopentanoate + L-Glutamate | cytosol | 2.6.1.42 | METFAM1_RS0108970 | -
Leucine transaminase (irreversible) | 4-Methyl-2-oxopentanoate + L-Glutamate => 2-Oxoglutarate + L-Leucine | cytosol | 2.6.1.67 | METFAM1_RS0108970 | -
3-isopropylmalate dehydrogenase | 3-Carboxy-2-hydroxy-4-methylpentanoate + Nicotinamide adenine dinucleotide => 3-Carboxy-4-methyl-2-oxopentanoate + H+ + Nicotinamide adenine dinucleotide - reduced | cytosol | 1.1.1.85 | leuB | -
2-Oxo-4-methyl-3-carboxypentanoate decarboxylation | 3-Carboxy-4-methyl-2-oxopentanoate + H+ => 4-Methyl-2-oxopentanoate + CO2 | cytosol | 1.1.1.85 | none (spontaneous) | -
3-isopropylmalate dehydratase | 3-Carboxy-2-hydroxy-4-methylpentanoate <=> 2-Isopropylmaleate + H2O | cytosol | 4.2.1.33 | leuC or (leuC and leuD) | -
L-threonine deaminase | L-Threonine => 2-Oxobutanoate + Ammonium | cytosol | 4.3.1.19 | ilvA | -
2-aceto-2-hydroxybutanoate synthase | 2-Oxobutanoate + H+ + Pyruvate => (S)-2-Aceto-2-hydroxybutanoate + CO2 | cytosol | 2.2.1.6 | ilvN and METFAM1_RS0109700 | -
Ketol-acid reductoisomerase (2-Acetolactate) | (S)-2-Aceto-2-hydroxybutanoate + H+ + Nicotinamide adenine dinucleotide phosphate - reduced <=> (R)-2,3-Dihydroxy-3-methylpentanoate + Nicotinamide adenine dinucleotide phosphate | cytosol | 1.1.1.86 | ilvC | -
Dihydroxy-acid dehydratase (2,3-dihydroxy-3-methylpentanoate) | (R)-2,3-Dihydroxy-3-methylpentanoate => (S)-3-Methyl-2-oxopentanoate + H2O | cytosol | 4.2.1.9 | ilvD or METFAM1_RS0101080 | -

Genes: ilvN, METFAM1_RS0109700, ilvD, METFAM1_RS0101080, METFAM1_RS0108970, leuB, leuC, leuD, METFAM1_RS0109680, leuA, ilvC, ilvA